Organism: Triticum aestivum
Source: MapMan bin assignment (PLAZA 5.0)

Genes assigned to this bin (6):
LOC123127222, LOC123136823, LOC123144303, LOC123149602, LOC123162770, LOC123168684

MapMan bin: Solute transport > carrier-mediated transport > plastidial iron permease (PIC1)
Identifier: 24.2.24
Parent bin: Solute transport > carrier-mediated transport
